Organism: Setaria italica
Source: MapMan bin assignment (PLAZA 5.0)

Genes assigned to this bin (4):
Seita.4G163700, Seita.5G162900, Seita.5G233200, Seita.7G267000

MapMan bin: Cell cycle organisation > mitosis and meiosis > chromosome segregation > microtubule destabilizing motor protein (Kinesin-13)
Identifier: 13.3.2.4
Parent bin: Cell cycle organisation > mitosis and meiosis > chromosome segregation
